Reactions with no subsystem in Petrimonas mucosa
Subsystem of EMBL GEMs Petrimonas mucosa, a genome-scale metabolic model of Petrimonas mucosa. It holds 12 reactions and 8 genes.

reaction | equation | compartment | EC | gene rule | PMID
ASR2: Arsenate reductase (thioredoxin) | Arsenate + Reduced thioredoxin -> Arsenite + H2O + Oxidized thioredoxin | cytosol | 1.20.4.4 | WP_071137052.1 | -
GTHPe_1: Glutathione peroxidase | Oxidized glutathione + 2 H2O <-> 2 Reduced glutathione + Hydrogen peroxide | extracellular space | - | WP_083373264.1 | -
ICH: IMP cyclohydrolase | 5-Formamido-1-(5-phospho-D-ribosyl)imidazole-4-carboxamide -> H2O + IMP | cytosol | 3.5.4.10 | WP_071136830.1 | -
KDOCT | CTP + 3-Deoxy-D-manno-2-octulosonate -> CMP-3-deoxy-D-manno-octulosonate + Diphosphate | cytosol | 2.7.7.38 | - | -
PGK_1: Phosphoglycerate kinase | 3-Phospho-D-glyceroyl phosphate + ADP <-> 3-Phospho-D-glycerate + ATP | cytosol | - | WP_071137754.1 | -
SCYSSL_1: SCYSSL | 2 Reduced glutathione + S-Sulfo-L-cysteine <-> L-Cysteine + Oxidized glutathione + H+ + Sulfite | cytosol | - | - | -
Growth: Biomass reaction | 0.000215957 10-Formyltetrahydrofolate + 0.497466 L-Alanine + 0.000215957 S-Adenosyl-L-methionine + 0.286451 L-Arginine + 0.233442 L-Asparagine + 0.233442 L-Aspartate + 52.4155 ATP + 0.00504062 Calcium + 0.00504062 Chloride + 0.000557809 CoA + 9.68419e-05 Co2+ + 0.129292 CTP + 0.000686609 Cu2+ + 0.0886878 L-Cysteine + 0.0253397 DATP + 0.0261638 DCTP + 0.0261638 DGTP + 0.0253397 DTTP + 0.000215957 FAD + 0.00650293 Fe2+ + 0.00756142 Fe3+ + 0.254849 L-Glutamine + 0.254849 L-Glutamate + 0.59329 Glycine + 0.208303 GTP + 47.0666 H2O + 0.0917461 L-Histidine + 0.281354 L-Isoleucine + 0.189029 Potassium + 0.436303 L-Leucine + 0.332324 L-Lysine + 0.148832 L-Methionine + 0.00840103 Magnesium + 0.000215957 5,10-Methylenetetrahydrofolate + 0.000669178 Mn2+ + 9.68419e-05 Menaquinol 8 + 0.00177318 NAD+ + 0.000432883 NADP+ + 0.179414 L-Phenylalanine + 0.214074 L-Proline + 0.000215957 Pyridoxal 5'-phosphate + 0.000215957 Riboflavin + 0.208977 L-Serine + 0.004201 Sulfate + 0.000215957 5,6,7,8-Tetrahydrofolate + 0.000215957 Thiamine diphosphate + 0.245675 L-Threonine + 0.0550478 L-Tryptophan + 0.133541 L-Tyrosine + 0.0968419 Undecaprenyl-diphospho-N-acetylmuramoyl-(N-acetylglucosamine)-L-ala-D-glu-meso-2,6-diaminopimeloyl-D-ala-D-ala + 0.139553 UTP + 0.409798 L-Valine + 0.000330231 Zinc -> 52.2462 ADP + 52.2462 H+ + 52.242 Phosphate + 0.749462 Diphosphate | cytosol | - | - | -
XYLI2i: Xylose isomerase | D-Fructose -> D-Glucose | cytosol | 5.3.1.5 | WP_071138113.1 | -
CYSTAi: Cysteine transaminase irreversible | L-Glutamate + Mercaptopyruvate -> 2-Oxoglutarate + L-Cysteine | cytosol | 2.6.1.3 | - | -
DAPNH4T: LL-diaminopimelate aminotransferase | LL-2,6-Diaminoheptanedioate + 2-Oxoglutarate -> L-Glutamate + H+ + H2O + 2,3,4,5-Tetrahydrodipicolinate | cytosol | 2.6.1.83 | WP_071137513.1 | -
FRNDPR2r_1: Ferredoxin : nadp reductase | H+ + NADH + 2 NADP+ + Ferredoxin (reduced form 4:2) -> NAD+ + 2 NADPH + Ferredoxin (oxidized form 4:2) | cytosol | - | WP_071137370.1 | -
POR_2: Pyruvate synthase | CoA + Pyruvate + Ferredoxin (oxidized form 4:2) <-> Acetyl-CoA + CO2 + H+ + Ferredoxin (reduced form 4:2) | cytosol | - | WP_071137751.1 | -

Genes: WP_071137052.1, WP_071137513.1, WP_071137370.1, WP_083373264.1, WP_071136830.1, WP_071137754.1, WP_071137751.1, WP_071138113.1